Pathway: Mismatch repair - Acinetobacter shaoyimingii
KEGG pathway asha03430
Organism: Acinetobacter shaoyimingii (Prokaryotes > Bacteria > other Gammaproteobacteria > Acinetobacter)
Derived from the reference map by orthology, which does not show that the pathway is active here.
Class: Genetic Information Processing > Replication and repair

Genes
mutS (G8E00_06770): DNA mismatch repair protein MutS [K03555]
mutL (G8E00_09615): DNA mismatch repair endonuclease MutL [K03572]
G8E00_02635: ATP-dependent helicase [K03657; EC 5.6.2.4]
G8E00_10740: 3'-5' exonuclease [K10857; EC 3.1.11.-]
recJ (G8E00_00960): single-stranded-DNA-specific exonuclease RecJ [K07462; EC 3.1.-.-]
ssb (G8E00_01160): single-stranded DNA-binding protein [K03111]
dnaE (G8E00_06800): DNA polymerase III subunit alpha [K02337; EC 2.7.7.7]
G8E00_16280: DNA polymerase III subunit beta [K02338; EC 2.7.7.7]
dnaX (G8E00_06955): DNA polymerase III subunit gamma/tau [K02343; EC 2.7.7.7]
holA (G8E00_13560): DNA polymerase III subunit delta [K02340; EC 2.7.7.7]
G8E00_09540: DNA polymerase III subunit delta' [K02341; EC 2.7.7.7]
G8E00_09705: 3'-5' exonuclease [K02342; EC 2.7.7.7]
dnaQ (G8E00_10910): DNA polymerase III subunit epsilon [K14159; EC 3.1.26.4, 2.7.7.7]
G8E00_14960: DNA polymerase III subunit chi [K02339; EC 2.7.7.7]
ligA (G8E00_12830): NAD-dependent DNA ligase LigA [K01972; EC 6.5.1.2]
